Organism: Scytalopus superciliaris. Proteins placed by automatic annotation (unreviewed entries).

Member: aldose 1-epimerase (EC 5.1.3.3). Genes: Galm (SCYSUP_R09933, A0A7L1Z7J0)
  alpha-D-glucose = beta-D-glucose [RHEA:10264]
  alpha-D-galactose = beta-D-galactose [RHEA:28675]
Member: UDP-glucose--hexose-1-phosphate uridylyltransferase (EC 2.7.7.12). Genes: Galt (SCYSUP_R08639, A0A7L1Y716)
  alpha-D-galactose 1-phosphate + UDP-alpha-D-glucose = alpha-D-glucose 1-phosphate + UDP-alpha-D-galactose [RHEA:13989]

Pathway: galactose metabolism (carbohydrate metabolism) in Scytalopus superciliaris.
